Glutamine biosynthesis in Candidatus Reidiella endopervernicosa

Genome GCF_013343005.1 (Gammaproteobacteria); 6 of 6 orthologous groups present.

- GdhA, Glutamate dehydrogenase (COG0334; EC 1.4.1.2;EC 1.4.1.4): HUE57_RS18185 (WP_174673654.1, 61 aa)
- GlnA, Glutamine synthetase (COG0174; EC 6.3.1.2): HUE57_RS03255 (WP_078483769.1, 469 aa)
- GltB1, Glutamate synthase domain 1 (COG0067; EC 1.4.1.13): HUE57_RS04770 (WP_078482043.1, 1490 aa)
- GltB2, Glutamate synthase domain 2 (COG0069; EC 1.4.1.13): HUE57_RS04770 (WP_078482043.1, 1490 aa)
- GltB3, Glutamate synthase domain 3 (COG0070; EC 1.4.1.13): HUE57_RS04770 (WP_078482043.1, 1490 aa)
- GltD, NADPH-dependent glutamate synthase small chain (COG0493; EC 1.4.1.13): HUE57_RS04710 (WP_078482031.1, 659 aa), HUE57_RS04765 (WP_078482042.1, 468 aa), HUE57_RS11025 (WP_078483312.1, 665 aa), HUE57_RS11660 (WP_174673232.1, 780 aa), HUE57_RS15930 (WP_078483414.1, 555 aa)
